rosmarinic acid biosynthesis II

Organism: Zea mays CML52
Source: MaizeGDB_E2P2_CML52 E2P2 pathway table (computationally predicted pathway/genome database)

Steps:
1. 5,6,7,8-tetrahydrobiopterin + L-tyrosine + dioxygen => L-dopa + 4a-hydroxy-L-erythro-5,6,7,8-tetrahydrobiopterin (EC 1.14.16.2; TYROSINE-3-MONOOXYGENASE-RXN)
   no enzyme is linked to this step in the database
2. L-dopa + 2-oxoglutarate <=> 3-(3,4-dihydroxyphenyl)pyruvate + L-glutamate (EC 2.6.1.49; 2.6.1.49-RXN)
   no enzyme is linked to this step in the database
3. 3-(3,4-dihydroxyphenyl)pyruvate + NAD(P)H + H+ => (R)-3-(3,4-dihydroxyphenyl)lactate + NAD(P)+ (EC 1.1.1.237; RXN-7632)
   enzyme: hydroxyphenylpyruvate reductase, encoded by Zm00019ab027800, Zm00019ab327260
4. (R)-3-(3,4-dihydroxyphenyl)lactate + (E)-caffeoyl-CoA => rosmarinate + coenzyme A (EC 2.3.1.140; RXN-7633)
   no enzyme is linked to this step in the database

Genes (2): Zm00019ab027800, Zm00019ab327260

Identifier: PWY-5049
Pathway class: Rosmarinate Biosynthesis
Evidence in the reference record: computational

Summary (from the reference record of this pathway):
General background: Rosmarinic acid (RA) is an ester of caffeic acid and 3,4-dihydrophenyllactic acid and is widely spread in species of the Lamiaceae and Boraginaceae [PMID 12482446] but also occurs in lower plants such as ferns and hornworts [PMID 12721853]. RA biosynthesis has been first investigated in Mentha arvense and Mentha piperita [PMID 5484678] confirming the involvement of two parallel pathways for the making of rosmarinic acid. The metabolic origin for the formation of the two crucial compounds coumaroyl-CoA and 4-hydroxyphenyllactate was identified as L-phenylalanine and L-tyrosine, respectively. Further research led to the clarification of the biosynthetic route in Coleus blumei (syn. Solenostemon scutellarioides) [PMID 12482446]. About the pathway: The most experimental support for the RA biosynthesis has been obtained from species of the Lamiaceae family (Coleus blumei, Anchusa officinalis) elucidating the detailed enzymatic steps resulting in the formation of RA (rosmarinic acid biosynthesis I). However, several enzymes of this pathway possess the ability to convert different substrates with comparable efficiency indicating that the production of rosmarinic acid may also be accomplished via a pathway variant (this pathway). Two crucial steps in the RA biosynthetic route comprise the reduction of 4-hydroxyphenylpyruvate to 4-hydroxyphenyllactate (hydroxyphenylpyruvate reductase - [PMID 15284489]) and the subsequent connection of this RA intermediate with coumaroyl-CoA in a transesterification reaction catalyzed by rosmarinic acid synthase. In addition to their usual monohydroxylated substrates both enzymes convert readily the corresponding dihydroxylated substrates to 3,4-dihydroxyphenyllactic acid (DHPL) [PMID 15284489]and rosmarinic acid, respectively. The enzyme catalyzing the entry step into this potential pathway is tyrosine hydroxylase (EC 1.14.16.2) and has been purified from Portulaca grandiflora. The formation of L-3,4-dihydroxyphenylalanine (DOPA) can also be accomplished by the action of polyphenol oxidases (EC 1.10.3.1) (e.g. [PMID 7948897]). The following reaction (transamination to 3,4-dihydroxypyruvate) has been found to be occurring in animals and bacteria but remains to be validated for plants. It is not known precisely at what stage in the rosmarinic acid biosynthesis the two hydroxygroups in the 3- and 3'-position of the phenolic rings are introduced. At present the depicted pathway can not be ruled out but it is more likely that the major biogenesis of RA proceeds via the pathway described in rosmarinic acid biosynthesis I.
